D-ribose degradation in Brenneria corticis

Class: Carbohydrate metabolism. Proteins placed by automatic annotation (unreviewed entries).

Sub-pathway: D-ribose 5-phosphate from beta-D-ribopyranose
Step 1 of 2: D-ribose pyranase (EC 5.4.99.62). Genes: rbsD (DDT56_00030, A0A2U1UCV5)
  beta-D-ribopyranose = beta-D-ribofuranose [RHEA:25432]
Step 2 of 2: ribokinase (EC 2.7.1.15). Genes: rbsK (DDT56_12885, A0A2U1TZ93), rbsK (DDT56_00010, A0A2U1UCK0)
  D-ribose + ATP = D-ribose 5-phosphate + ADP + H(+) [RHEA:13697]

Not placed at a step:
Member: deoxyribokinase (EC 2.7.1.229). Genes: rbsK (DDT56_07460, A0A2U1U6Q7)
  2-deoxy-D-ribose + ATP = 2-deoxy-D-ribose 5-phosphate + ADP + H(+) [RHEA:30871]
